Cell cycle organisation > DNA replication > initiation > replicated DNA checkpoint protein (TopBP1)
Cucumis sativus L., MapMan bin assignment (PLAZA 5.0)

Identifier: 13.2.2.4
Parent bin: Cell cycle organisation > DNA replication > initiation

Genes assigned to this bin (1):
- CsaV3_7G029870
